Energy Metabolism in Bacillus oceanisediminis 2691
Subsystem of EMBL GEMs Bacillus oceanisediminis 2691, a genome-scale metabolic model of Bacillus oceanisediminis 2691. It holds 3 reactions and 3 genes.
The model file names no subsystems; reactions are grouped by the subsystem or pathway that their identifiers have in BiGG, VMH, KEGG or MetaCyc, so a group may be only a fragment of its pathway.

- Flavin adenine dinucleotide reduced + Menaquinone 8 => Flavin adenine dinucleotide oxidized + Menaquinol 8 in the cytosol. Menaquinone:FAD oxidoreductase, encoded by WP_009331051.1 and WP_019380582.1 and WP_019381637.1.
- 2 H2 + Nicotinamide adenine dinucleotide phosphate + Ferredoxin (oxidized form 4:2) <=> 3 H+ + Nicotinamide adenine dinucleotide phosphate - reduced + Ferredoxin (reduced form 4:2) in the cytosol. Ferredoxin NADPH linked hydrogenase, no gene assigned.
- Flavin adenine dinucleotide reduced + 2 Nicotinamide adenine dinucleotide + Ferredoxin (reduced form 4:2) <=> Flavin adenine dinucleotide oxidized + 2 Nicotinamide adenine dinucleotide - reduced + Ferredoxin (oxidized form 4:2) in the cytosol. NAD:FAD oxidoreductase, encoded by WP_009331051.1 and WP_019381637.1.

Genes: WP_009331051.1, WP_019380582.1, WP_019381637.1